Organism: Deinococcus reticulitermitis. Proteins placed by automatic annotation (unreviewed entries).

Sub-pathway: D-fructose 6-phosphate from N-acetylneuraminate
Step 3 of 5: N-acylglucosamine-6-phosphate 2-epimerase (EC 5.1.3.9). Genes: SAMN04488058_10117 (A0A1H6RXS6)
  an N-acyl-D-glucosamine 6-phosphate = an N-acyl-D-mannosamine 6-phosphate [RHEA:23932]

Pathway: N-acetylneuraminate degradation (amino-sugar metabolism) in Deinococcus reticulitermitis.
